Organism: Gottfriedia solisilvae. Proteins placed by automatic annotation (unreviewed entries).

Sub-pathway: XMP from xanthine
Step 1 of 1: xanthine phosphoribosyltransferase (EC 2.4.2.22). Genes: xpt (GCM10007380_38970, A0A8J3AWQ8)
  XMP + diphosphate = xanthine + 5-phospho-alpha-D-ribose 1-diphosphate [RHEA:10800]

Pathway: XMP biosynthesis via salvage pathway (purine metabolism) in Gottfriedia solisilvae.
